Solute transport > primary active transport > VHP PPase family
Solanum lycopersicum, MapMan bin assignment (PLAZA 5.0)

Identifier: 24.1.4
Parent bin: Solute transport > primary active transport
Child terms with annotated genes: Solute transport > primary active transport > VHP PPase family > proton-translocating pyrophosphatase (VHP1) (5); Solute transport > primary active transport > VHP PPase family > proton-translocating pyrophosphatase (VHP2) (1)

Solute transport > primary active transport > VHP PPase family > proton-translocating pyrophosphatase (VHP1) (5):
- LOC101261420 (pyrophosphate-energized vacuolar membrane proton pump-like)
- VP1 (pyrophosphate-energized vacuolar membrane proton pump 1)
- VP2 (pyrophosphate-energized vacuolar membrane proton pump 2)
- LOC101246569 (pyrophosphate-energized vacuolar membrane proton pump)
- LOC101263674 (pyrophosphate-energized vacuolar membrane proton pump-like)

Solute transport > primary active transport > VHP PPase family > proton-translocating pyrophosphatase (VHP2) (1):
- LeVP3 (pyrophosphate-energized membrane proton pump 3-like)
